# Guanylate cyclase

Organism: Rattus norvegicus

## Reactions catalysed
Guanosine triphosphate => Guanosine 2',3'-cyclic phosphate  + Pyrophosphate

## Subunits
Guanylate cyclase soluble subunit alpha-2 (Gucy1a2, UniProt Q54A43), EC 4.6.1.2. Has guanylyl cyclase on binding to the beta-1 subunit.
Guanylate cyclase soluble subunit beta-1 (Gucy1b1, UniProt Q8CH88), EC 4.6.1.2. Mediates responses to nitric oxide (NO) by catalyzing the biosynthesis of the signaling molecule cGMP.